Pathway: Pathways of neurodegeneration - multiple diseases - Ailuropoda melanoleuca (giant panda) (part 2 of 2)
KEGG pathway aml05022
Organism: Ailuropoda melanoleuca (giant panda) (Eukaryotes > Animals > Mammals > Carnivora)
Derived from the reference map by orthology, which does not show that the pathway is active here.

## Genes
- NDUFS7 (100478931): NADH dehydrogenase [ubiquinone] iron-sulfur protein 7 [K03940; EC 7.1.1.2]
- NDUFS8 (100468168): NADH dehydrogenase [ubiquinone] iron-sulfur protein 8 [K03941; EC 7.1.1.2]
- NDUFV1 (100466993): NADH dehydrogenase [ubiquinone] flavoprotein 1 [K03942; EC 7.1.1.2]
- NDUFV2 (100465323): NADH dehydrogenase [ubiquinone] flavoprotein 2 [K03943; EC 7.1.1.2]
- NDUFV3 (100469433): NADH dehydrogenase [ubiquinone] flavoprotein 3 [K03944]
- NDUFA1 (100479846): NADH dehydrogenase [ubiquinone] 1 alpha subcomplex subunit 1-like [K03945]
- 117801911: NADH dehydrogenase [ubiquinone] 1 alpha subcomplex subunit 1-like [K03945]
- NDUFA2 (100470822): NADH dehydrogenase [ubiquinone] 1 alpha subcomplex subunit 2-like [K03946]
- NDUFA3 (100484973): NADH dehydrogenase [ubiquinone] 1 alpha subcomplex subunit 3-like [K03947]
- COXFA4 (100475666): NADH dehydrogenase [ubiquinone] 1 alpha subcomplex subunit 4-like [K03948]
- COXFA4L2 (100476950): NADH dehydrogenase [ubiquinone] 1 alpha subcomplex subunit 4-like 2-like [K03948]
- NDUFA5 (100469925): NADH dehydrogenase [ubiquinone] 1 alpha subcomplex subunit 5-like [K03949]
- NDUFA6 (100472043): NADH dehydrogenase [ubiquinone] 1 alpha subcomplex subunit 6-like [K03950]
- NDUFA7 (100474497): NADH dehydrogenase [ubiquinone] 1 alpha subcomplex subunit 7-like [K03951]
- NDUFA8 (100481984): NADH dehydrogenase [ubiquinone] 1 alpha subcomplex subunit 8-like [K03952]
- NDUFA9 (100469424): NADH dehydrogenase [ubiquinone] 1 alpha subcomplex subunit 9 [K03953]
- NDUFA10 (100477408): NADH dehydrogenase [ubiquinone] 1 alpha subcomplex subunit 10 [K03954]
- NDUFAB1 (100477501): acyl carrier protein, mitochondrial [K03955]
- NDUFA11 (100468209): NADH dehydrogenase [ubiquinone] 1 alpha subcomplex subunit 11-like [K03956]
- NDUFB1 (100478953): NADH dehydrogenase [ubiquinone] 1 beta subcomplex subunit 1-like [K03957]
- 117802616: NADH dehydrogenase [ubiquinone] 1 beta subcomplex subunit 1-like [K03957]
- NDUFB2 (100469603): NADH dehydrogenase [ubiquinone] 1 beta subcomplex subunit 2 [K03958]
- NDUFB3 (100472586): NADH dehydrogenase [ubiquinone] 1 beta subcomplex subunit 3-like [K03959]
- NDUFB4 (100476249): NADH dehydrogenase [ubiquinone] 1 beta subcomplex subunit 4-like [K03960]
- NDUFB5 (100481052): NADH dehydrogenase [ubiquinone] 1 beta subcomplex subunit 5 [K03961]
- NDUFB6 (100469963): NADH dehydrogenase [ubiquinone] 1 beta subcomplex subunit 6-like [K03962]
- 100467282: NADH dehydrogenase [ubiquinone] 1 beta subcomplex subunit 7-like [K03963]
- 117801866: NADH dehydrogenase [ubiquinone] 1 beta subcomplex subunit 7-like [K03963]
- NDUFB8 (100463673): NADH dehydrogenase [ubiquinone] 1 beta subcomplex subunit 8 [K03964]
- NDUFB9 (100468035): NADH dehydrogenase [ubiquinone] 1 beta subcomplex subunit 9-like [K03965]
- NDUFB10 (100479731): NADH dehydrogenase [ubiquinone] 1 beta subcomplex subunit 10-like [K03966]
- NDUFC1 (100470756): NADH dehydrogenase [ubiquinone] 1 subunit C1 [K03967]
- NDUFC2 (100467558): NADH dehydrogenase [ubiquinone] 1 subunit C2-like [K03968]
- CHRM1 (100481445): muscarinic acetylcholine receptor M1-like [K04129]
- 100471500: muscarinic acetylcholine receptor M3-like [K04131]
- CHRM3 (109488507): muscarinic acetylcholine receptor M3 isoform X1 [K04131]
- CHRM5 (100480193): muscarinic acetylcholine receptor M5-like [K04133]
- GPR37 (100479192): prosaposin receptor GPR37 [K04243]
- PPP3CA (100467653): serine/threonine-protein phosphatase 2B catalytic subunit alpha isoform-like [K04348; EC 3.1.3.16]
- PPP3CB (100474970): serine/threonine-protein phosphatase 2B catalytic subunit beta isoform-like [K04348; EC 3.1.3.16]
- PPP3CC (100477289): protein phosphatase 3, catalytic subunit, gamma isozyme [K04348; EC 3.1.3.16]
- BDNF (100467162): LOW QUALITY PROTEIN: brain-derived neurotrophic factor [K04355]
- BRAF (100469346): v-raf murine sarcoma viral oncogene homolog B1 [K04365; EC 2.7.11.1]
- RAF1 (100482255): v-raf-1 murine leukemia viral oncogene homolog 1 [K04366; EC 2.7.11.1]
- MAP2K1 (100478039): mitogen-activated protein kinase kinase 1 [K04368; EC 2.7.12.2]
- MAP2K2 (100465700): dual specificity mitogen-activated protein kinase kinase 2-like [K04369; EC 2.7.12.2]
- MAPK1 (100470035): mitogen-activated protein kinase 1-like [K04371; EC 2.7.11.24]
- MAPK3 (100472388): mitogen-activated protein kinase 3-like [K04371; EC 2.7.11.24]
- ATF4 (100476284): cyclic AMP-dependent transcription factor ATF-4-like [K04374]
- MAPT (100476507): microtubule-associated protein tau [K04380]
- IL1A (100481122): interleukin-1 alpha-like [K04383]
- AXIN2 (100477069): axin-2-like [K04385]
- FASLG (100468235): tumor necrosis factor ligand superfamily member 6-like [K04389]
- FAS (100473767): tumor necrosis factor receptor superfamily member 6-like [K04390]
- RAC1 (100465648): ras-related C3 botulinum toxin substrate 1 [K04392]
- CASP7 (100471992): caspase-7-like [K04397; EC 3.4.22.60]
- CASP8 (100472842): caspase 8, apoptosis-related cysteine peptidase [K04398; EC 3.4.22.61]
- CASP9 (100483760): caspase-9-like [K04399; EC 3.4.22.62]
- MAP3K10 (100473197): mitogen-activated protein kinase kinase kinase 10 isoform X1 [K04418; EC 2.7.11.25]
- MAP3K5 (100475304): mitogen-activated protein kinase kinase kinase 5 [K04426; EC 2.7.11.25]
- MAP2K7 (100475975): dual specificity mitogen-activated protein kinase kinase 7-like [K04431; EC 2.7.12.2]
- MAP2K3 (100476678): mitogen-activated protein kinase kinase 3 [K04432; EC 2.7.12.2]
- MAP2K6 (100469111): mitogen-activated protein kinase kinase 6 [K04433; EC 2.7.12.2]
- MAPK9 (100477600): mitogen-activated protein kinase 9 [K04440; EC 2.7.11.24]
- MAPK10 (100477951): mitogen-activated protein kinase 10 [K04440; EC 2.7.11.24]
- MAPK8 (100482196): mitogen-activated protein kinase 8 [K04440; EC 2.7.11.24]
- MAPK13 (100465223): mitogen-activated protein kinase 13-like [K04441; EC 2.7.11.24]
- MAPK14 (100465476): mitogen-activated protein kinase 14-like [K04441; EC 2.7.11.24]
- MAPK12 (100480235): mitogen-activated protein kinase 12-like [K04441; EC 2.7.11.24]
- MAPK11 (100480483): mitogen-activated protein kinase 11-like [K04441; EC 2.7.11.24]
- DDIT3 (100479063): DNA damage-inducible transcript 3 protein-like [K04452]
- PSEN1 (100477956): presenilin-1-like [K04505; EC 3.4.23.-]
- CAMK2D (100466256): calcium/calmodulin-dependent protein kinase type II subunit delta-like [K04515; EC 2.7.11.17]
- CAMK2G (100474459): calcium/calmodulin-dependent protein kinase type II subunit gamma-like [K04515; EC 2.7.11.17]
- CAMK2A (100475467): calcium/calmodulin-dependent protein kinase type II subunit alpha-like [K04515; EC 2.7.11.17]
- CAMK2B (100478243): calcium/calmodulin-dependent protein kinase type II subunit beta [K04515; EC 2.7.11.17]
- IL1B (100480874): interleukin-1 beta-like [K04519]
- APP (100466827): amyloid-beta precursor protein isoform X1 [K04520]
- PSEN2 (100466510): presenilin-2-like [K04522; EC 3.4.23.-]
- SNCA (100478316): alpha-synuclein [K04528]
- HTT (100466808): huntingtin [K04533]
- UBE2L3 (100467614): ubiquitin-conjugating enzyme E2 L3-like [K04552; EC 2.3.2.23]
- UBE2L6 (100477578): ubiquitin/ISG15-conjugating enzyme E2 L6-like [K04553; EC 2.3.2.23]
- UBE2J2 (100470474): ubiquitin-conjugating enzyme E2 J2-like [K04554; EC 2.3.2.23]
- UBE2G2 (100465585): ubiquitin-conjugating enzyme E2 G2-like [K04555; EC 2.3.2.23]
- PRKN (100465415): parkinson protein 2, E3 ubiquitin protein ligase (parkin) [K04556; EC 2.3.2.31]
- SEPTIN5 (100468420): septin-5 isoform X1 [K04557]
- SNCAIP (100481199): synphilin-1 [K04558]
- HIP1 (100466014): huntingtin interacting protein 1 [K04559]
- STX1A (100471032): syntaxin-1A-like [K04560]
- SOD1 (100477509): superoxide dismutase [Cu-Zn]-like [K04565; EC 1.15.1.1]
- CCS (100481208): copper chaperone for superoxide dismutase [K04569]
- BCL2L1 (100469922): bcl-2-like protein 1-like [K04570]
- NEFL (100482068): neurofilament light polypeptide [K04572]
- NEFM (100465386): neurofilament medium polypeptide [K04573]
- NEFH (100465391): LOW QUALITY PROTEIN: neurofilament heavy polypeptide [K04574]
- ALS2 (100481919): amyotrophic lateral sclerosis 2 protein [K04575]
- GRM1 (100479929): glutamate receptor, metabotropic 1 [K04603]
- GRM5 (100466868): metabotropic glutamate receptor 5-like [K04604]
- GNAQ (100464853): guanine nucleotide-binding protein G(q) subunit alpha-like [K04634]
- IFT57 (100479763): intraflagellar transport protein 57 [K04638]
- HAP1 (100477478): huntingtin-associated protein 1 [K04647]
- DCTN1 (100475411): dynactin subunit 1 isoform X1 [K04648]
- BID (100465439): BH3-interacting domain death agonist-like [K04726]
- RELA (100480158): transcription factor p65-like [K04735]
- 100465168: caspase-12-like [K04741; EC 3.4.22.-]
- CHRNA7 (100469287): cholinergic receptor, nicotinic, alpha 7 (neuronal) [K04809]
- CACNA1B (100466608): voltage-dependent N-type calcium channel subunit alpha-1B-like [K04849]
- CACNA1C (100479715): calcium channel, voltage-dependent, L type, alpha 1C subunit [K04850]
- CACNA1D (100467700): voltage-dependent L-type calcium channel subunit alpha-1D-like [K04851]
- CACNA1F (100468661): voltage-dependent L-type calcium channel subunit alpha-1F-like [K04853]
- CACNA1S (100472835): voltage-dependent L-type calcium channel subunit alpha-1S-like [K04857]
- ITPR1 (100467161): inositol 1 [K04958]
- ITPR2 (100477888): inositol 1,4,5-trisphosphate receptor, type 2 [K04959]
- ITPR3 (100471747): inositol 1 [K04960]
- RYR1 (100471044): ryanodine receptor 1-like [K04961]
- RYR2 (100476576): ryanodine receptor 2 (cardiac) [K04962]
- RYR3 (100481196): ryanodine receptor 3 [K04963]
- TRPC3 (100483524): short transient receptor potential channel 3 isoform X1 [K04966]
- SLC6A3 (100478402): sodium-dependent dopamine transporter [K05036]
- TNFRSF1B (100473387): tumor necrosis factor receptor superfamily member 1B-like [K05141]
- GRIA1 (100480860): glutamate receptor 1-like [K05197]
- GRIA2 (100480171): glutamate receptor, ionotropic, AMPA 2 [K05198]
- GRIA3 (100472702): glutamate receptor, ionotropic, AMPA 3 [K05199]
- GRIA4 (100464250): glutamate receptor, ionotropic, AMPA 4 [K05200]
- GRIN1 (100465687): glutamate receptor, ionotropic, N-methyl D-aspartate 1 [K05208]
- GRIN2A (100469843): glutamate [NMDA] receptor subunit epsilon-1-like [K05209]
- GRIN2B (100466153): glutamate [NMDA] receptor subunit epsilon-2-like [K05210]
- GRIN2C (100475562): glutamate [NMDA] receptor subunit epsilon-3-like [K05211]
- GRIN2D (100473622): glutamate [NMDA] receptor subunit epsilon-4-like [K05212]
- IL6 (100477151): interleukin 6 (interferon, beta 2) [K05405]
- 117803984: interleukin 6 [K05405]
- TBK1 (100484104): TANK-binding kinase 1 [K05410; EC 2.7.11.10]
- CSF1 (100467411): macrophage colony-stimulating factor 1-like [K05453]
- UCHL1 (100484886): ubiquitin carboxyl-terminal hydrolase isozyme L1 [K05611; EC 3.4.19.12]
- PRNP (100473044): major prion protein [K05634]
- PARK7 (100475637): Parkinson disease protein 7 isoform X1 [K05687; EC 3.5.1.124]
- PINK1 (100465867): serine/threonine-protein kinase PINK1, mitochondrial [K05688; EC 2.7.11.1]
- ATP2A2 (100465047): sarcoplasmic/endoplasmic reticulum calcium ATPase 2-like [K05853; EC 7.2.2.10]
- ATP2A3 (100465699): ATPase, Ca++ transporting, ubiquitous [K05853; EC 7.2.2.10]
- ATP2A1 (100470716): sarcoplasmic/endoplasmic reticulum calcium ATPase 1-like [K05853; EC 7.2.2.10]
- PLCB3 (100465232): phospholipase C, beta 3 (phosphatidylinositol-specific) [K05858; EC 3.1.4.11]
- PLCB2 (100474779): phospholipase C, beta 2 [K05858; EC 3.1.4.11]
- PLCB4 (100480603): phospholipase C, beta 4 [K05858; EC 3.1.4.11]
- PLCB1 (100481755): phospholipase C, beta 1 (phosphoinositide-specific) [K05858; EC 3.1.4.11]
- VDAC1 (100463625): voltage-dependent anion-selective channel protein 1-like [K05862]
- SLC25A31 (100464085): ADP/ATP translocase 4-like [K05863]
- SLC25A6 (100469507): ADP/ATP translocase 3-like [K05863]
- SLC25A4 (100473508): ADP/ATP translocase 1-like [K05863]
- SLC25A5 (100476732): ADP/ATP translocase 2-like [K05863]
- 117799792: ADP\/ATP translocase 2-like [K05863]
- PPID (100482761): peptidyl-prolyl cis-trans isomerase D isoform X2 [K05864; EC 5.2.1.8]
- MFN2 (100470367): mitofusin-2 [K06030; EC 3.6.5.-]
- PPP3R1 (100467683): calcineurin subunit B type 1-like [K06268]
- PPP3R2 (100474742): calcineurin subunit B type 2-like [K06268]
- CHP2 (100478257): calcineurin B homologous protein 2-like [K06268]
- CHP1 (100481722): calcium-binding protein p22-like [K06268]
- ADRM1 (100480012): proteasomal ubiquitin receptor ADRM1 isoform X1 [K06691]
- PSMD9 (100467795): 26S proteasome non-ATPase regulatory subunit 9 [K06693]
- MTOR (100471122): mechanistic target of rapamycin (serine/threonine kinase) [K07203; EC 2.7.11.1]
- TUBA8 (100463766): tubulin alpha-8 chain-like [K07374]
- TUBAL3 (100464995): tubulin alpha chain-like 3-like [K07374]
- TUBA4A (100466505): tubulin alpha-4A chain isoform X2 [K07374]
- TUBA4B (100468269): tubulin alpha-1B chain-like [K07374]
- 100470688: tubulin alpha-3 chain-like [K07374]
- 100473308: tubulin alpha-1B chain-like [K07374]
- 100475162: LOW QUALITY PROTEIN: tubulin alpha-1C chain [K07374]
- TUBA1C (100480515): tubulin, alpha 1c [K07374]
- TUBB4B (100463763): tubulin beta-2C chain-like [K07375]
- 100468119: tubulin beta-3 chain-like [K07375]
- TUBB1 (100468734): tubulin beta-1 chain-like [K07375]
- 100470125: tubulin beta-2B chain-like [K07375]
- TUBB4A (100475096): tubulin beta-4A chain [K07375]
- TUBB (100476093): tubulin beta chain [K07375]
- 100478851: tubulin beta chain-like [K07375]
- TUBB6 (100484048): tubulin beta-5 chain-like [K07375]
- 105240041: tubulin beta chain [K07375]
- 117800503: tubulin beta-4B chain-like isoform X1 [K07375]
- PRPH (100470616): peripherin isoform X2 [K07607]
- KRAS (100483919): GTPase KRas-like [K07827]
- NRAS (100464196): GTPase NRas-like [K07828]
- RAB1A (100464445): ras-related protein Rab-1A [K07874]
- RAB5A (100481281): ras-related protein Rab-5A-like [K07887]
- RAB8A (100471245): ras-related protein Rab-8A [K07901]
- RAB39B (100476686): ras-related protein Rab-39B [K07925]
- CYBB (100468223): cytochrome b-245 heavy chain-like [K08008, K21421; EC 1.-.-.-]
- NOX1 (100470141): NADPH oxidase 1 [K08008]
- NOX3 (100483713): NADPH oxidase 3 [K08008]
- ULK1 (100470276): unc-51-like kinase 1 (C. elegans) [K08269, K21357; EC 2.7.11.1, 2.7.11.1]
- ULK3 (100476734): unc-51-like kinase 3 (C. elegans) [K08269; EC 2.7.11.1]
- ULK2 (100484867): serine/threonine-protein kinase ULK2-like [K08269; EC 2.7.11.1]
- ATG13 (100472114): autophagy-related protein 13 isoform X4 [K08331]
- PIK3R4 (100484642): phosphoinositide-3-kinase, regulatory subunit 4 [K08333; EC 2.7.11.1]
- BECN1 (100473538): beclin-1-like [K08334]
- 100478067: beclin-1-like [K08334]
- BECN2 (105237277): beclin-2 [K08334]
- HTRA2 (100471770): serine protease HTRA2, mitochondrial isoform X1 [K08669; EC 3.4.21.108]
- HSD17B10 (100483379): 3-hydroxyacyl-CoA dehydrogenase type-2-like [K08683; EC 1.1.1.35, 1.1.1.178]
- CYCS (100472074): cytochrome c-like [K08738]
- 100478150: cytochrome c [K08738]
- 105241648: cytochrome c [K08738]
- UBB (100483436): polyubiquitin-B [K08770]
- LRRK2 (100466511): leucine-rich repeat serine/threonine-protein kinase 2 isoform X3 [K08844; EC 2.7.11.1]
- ARAF (100475955): serine/threonine-protein kinase A-Raf-like [K08845; EC 2.7.11.1]
- ERN1 (100474476): endoplasmic reticulum to nucleus signaling 1 [K08852; EC 2.7.11.1, 3.1.26.-]
- EIF2AK3 (100479743): eukaryotic translation initiation factor 2-alpha kinase 3 [K08860; EC 2.7.11.1]
- CSNK1A1 (100473522): casein kinase I isoform alpha-like [K08957; EC 2.7.11.1]
- CSNK1E (100473087): casein kinase I isoform epsilon-like [K08960; EC 2.7.11.1]
- XBP1 (100471419): LOW QUALITY PROTEIN: X-box-binding protein 1 [K09027]
- ATF6 (100481422): activating transcription factor 6 [K09054]
- TRAP1 (100479754): TNF receptor-associated protein 1 [K09488]
- HSPA5 (100480574): 78 kDa glucose-regulated protein-like [K09490; EC 5.6.1.10]
- PPIF (100481603): peptidyl-prolyl cis-trans isomerase F [K09565; EC 5.2.1.8]
- KIF5B (100474200): kinesin-1 heavy chain [K10396; EC 5.6.1.3]
- KIF5A (100479975): kinesin heavy chain isoform X1 [K10396; EC 5.6.1.3]
- KIF5C (100484204): kinesin heavy chain [K10396; EC 5.6.1.3]
- KLC1 (100464655): kinesin light chain 1 isoform X3 [K10407]
- KLC3 (100481191): kinesin light chain 3 [K10407]
- KLC2 (100483172): kinesin light chain 2 [K10407]
- KLC4 (100484737): kinesin light chain 4 [K10407]
- DNAH1 (100463984): dynein heavy chain 1, axonemal isoform X1 [K10408]
- DNAH12 (100464388): dynein heavy chain 12, axonemal isoform X1 [K10408]
- DNAH8 (100464687): dynein heavy chain 8, axonemal [K10408]
- DNAH3 (100466439): dynein heavy chain 3, axonemal [K10408]
- DNAH7 (100468408): dynein heavy chain 7, axonemal [K10408]
- DNAH14 (100470974): dynein heavy chain 14, axonemal [K10408]
- DNAH11 (100472538): dynein heavy chain 11, axonemal [K10408]
- DNAH9 (100475674): dynein heavy chain 9, axonemal [K10408]
- DNAH17 (100475798): dynein heavy chain 17, axonemal [K10408]
- DNAH2 (100476836): dynein heavy chain 2, axonemal isoform X1 [K10408]
- DNAH6 (100479181): LOW QUALITY PROTEIN: dynein heavy chain 6, axonemal [K10408]
- DNAH10 (100483064): dynein heavy chain 10, axonemal isoform X1 [K10408]
- DNAH5 (105236869): dynein heavy chain 5, axonemal [K10408]
- DNAI1 (100480789): dynein intermediate chain 1, axonemal isoform X1 [K10409]
- DNALI1 (100478496): axonemal dynein light intermediate polypeptide 1 [K10410]
- DNAL1 (100468807): dynein light chain 1, axonemal isoform X2 [K10411]
- DNAL4 (100474865): dynein light chain 4, axonemal [K10412]
- DCTN2 (100479564): dynactin subunit 2 isoform X6 [K10424]
- DCTN3 (100478449): dynactin subunit 3 [K10425]
- DCTN4 (100469749): dynactin subunit 4 isoform X2 [K10426]
- DCTN5 (100477250): dynactin subunit 5 [K10427]
- DCTN6 (100473534): dynactin subunit 6 isoform X2 [K10428]
- 117797767: LOW QUALITY PROTEIN: dynactin subunit 6-like [K10428]
- 117798362: LOW QUALITY PROTEIN: dynactin subunit 6-like [K10428]
- MAP1LC3A (100468657): microtubule-associated proteins 1A/1B light chain 3A [K10435]
- MAP1LC3C (100477810): microtubule-associated proteins 1A/1B light chain 3C [K10435]
- MAP1LC3B (100484167): microtubule-associated proteins 1A/1B light chain 3B [K10435]
- 117803533: microtubule-associated proteins 1A\/1B light chain 3C-like [K10435]
- UBE2G1 (100465703): ubiquitin-conjugating enzyme E2 G1-like [K10575; EC 2.3.2.23]
- UBE2J1 (100484445): ubiquitin-conjugating enzyme E2 J1-like [K10578; EC 2.3.2.23]
- UBA7 (100482099): ubiquitin-like modifier activating enzyme 7 [K10698; EC 6.2.1.45]
- VAPB (100474439): vesicle-associated membrane protein-associated protein B [K10707]
- SEM1 (100465742): 26S proteasome complex subunit DSS1-like [K10881]
- DNAI2 (100483639): dynein intermediate chain 2, axonemal [K11143]
- NDUFB11 (100467366): NADH dehydrogenase [ubiquinone] 1 beta subcomplex subunit 11 [K11351]
- NDUFA12 (100471683): NADH dehydrogenase [ubiquinone] 1 alpha subcomplex subunit 12-like [K11352]
- 100471707: NADH dehydrogenase [ubiquinone] 1 alpha subcomplex subunit 13-like [K11353]
- NDUFA13 (100480549): NADH dehydrogenase [ubiquinone] 1 alpha subcomplex subunit 13 [K11353]
- TOMM40 (100473390): mitochondrial import receptor subunit TOM40 homolog [K11518]
- TOMM40L (100481711): mitochondrial import receptor subunit TOM40B [K11518]
- DERL1 (100482281): derlin-1-like [K11519]
- CDK5R1 (100473330): cyclin-dependent kinase 5 activator 1 [K11716]
- DLG4 (100479751): disks large homolog 4-like [K11828]
- ATXN3 (100479204): ataxin-3-like [K11863; EC 3.4.22.-]
- PTGS2 (100481615): prostaglandin G/H synthase 2-like [K11987; EC 1.14.99.1]
- CHMP2B (100471117): charged multivesicular body protein 2b-like [K12192]
- TANK (100484543): TRAF family member-associated NF-kappa-B activator-like [K12650]
- FUS (100475993): RNA-binding protein FUS [K13098]
- NOS1 (100468087): nitric oxide synthase 1 (neuronal) [K13240; EC 1.14.13.39]
- NOS2 (100470060): nitric oxide synthase [K13241; EC 1.14.13.39]
- VCP (100470305): transitional endoplasmic reticulum ATPase-like [K13525]
- BAK1 (100472241): bcl-2 homologous antagonist/killer-like [K14021]
- SQSTM1 (100469252): sequestosome-1 [K14381]
- VDAC2 (100465507): voltage-dependent anion-selective channel protein 2-like [K15040]
- VDAC3 (100470763): voltage-dependent anion-selective channel protein 3-like [K15041]
- PDYN (100472600): LOW QUALITY PROTEIN: proenkephalin-B [K15840]
- ACTR1B (100464465): beta-centractin isoform X1 [K16575]
- ACTR1A (100475780): alpha-centractin [K16575]
- ACTR10 (100468471): actin-related protein 10 isoform X1 [K16576]
- RB1CC1 (100466043): RB1-inducible coiled-coil protein 1 isoform X1 [K17589]
- ZFYVE1 (100477820): zinc finger FYVE domain-containing protein 1 isoform X1 [K17603]
- ATG14 (100468289): beclin 1-associated autophagy-related key regulator isoform X1 [K17889]
- ATG2A (100472170): autophagy-related protein 2 homolog A isoform X1 [K17906]
- ATG2B (100483146): autophagy-related protein 2 homolog B isoform X1 [K17906]
- WIPI1 (100475501): WD repeat domain phosphoinositide-interacting protein 1 isoform X1 [K17908]
- WIPI2 (100483830): WD repeat domain phosphoinositide-interacting protein 2 isoform X5 [K17908]
- AMBRA1 (100471614): activating molecule in BECN1-regulated autophagy protein 1 isoform X7 [K17985]
- SPG11 (100467213): spatacsin isoform X3 [K19026]
- AGER (100477105): advanced glycosylation end product-specific receptor isoform X1 [K19722]
- ATG101 (100477068): autophagy-related protein 101 [K19730]
- 117798143: autophagy-related protein 101 [K19730]
- OPTN (100466508): optineurin isoform X1 [K19946]
- SIGMAR1 (100480292): sigma non-opioid intracellular receptor 1 isoform X1 [K20719]
- MCU (100475721): calcium uniporter protein, mitochondrial isoform X1 [K20858]
- NRBF2 (100468177): nuclear receptor-binding factor 2 isoform X1 [K21246]
- MFN1 (100479787): mitofusin-1 [K21356; EC 3.6.5.-]
- 109490984: NADPH oxidase 2 [K21421; EC 1.-.-.-]
- NOX4 (100472390): NADPH oxidase 4 [K21423; EC 1.6.3.-]
- FIG4 (100478507): phosphatidylinositol 3,5-bisphosphate 5-phosphatase [K22913; EC 3.1.3.-]
- TARDBP (100466671): TAR DNA-binding protein 43 [K23600]
- C9orf72 (100474224): guanine nucleotide exchange C9orf72 homolog isoform X1 [K23609]
- WDR41 (100467580): WD repeat-containing protein 41 [K23610]
- SMCR8 (100472274): guanine nucleotide exchange protein SMCR8 isoform X1 [K23611]
- ATXN1 (100467930): ataxin-1 [K23616]
- ATXN1L (100484944): ataxin-1 [K23616]
- ATXN2L (100473144): ataxin-2-like protein isoform X1 [K23625]
- ATXN2 (100475037): ataxin-2 isoform X1 [K23625]
- SPTBN2 (100483386): spectrin beta chain, non-erythrocytic 2 isoform X2 [K23932]
